Organism: Pseudomethylobacillus aquaticus. Proteins placed by automatic annotation (unreviewed entries).

Member: lipid IVA 3-deoxy-D-manno-octulosonic acid transferase (EC 2.4.99.12). Genes: ED236_04750 (A0A3N0V3K4)
  lipid IVA (E. coli) + CMP-3-deoxy-beta-D-manno-octulosonate = alpha-Kdo-(2->6)-lipid IVA (E. coli) + CMP + H(+) [RHEA:28066]
Other members. Genes: rfaP (ED236_09910, A0A3N0UY90)

Pathway: LPS core biosynthesis (bacterial outer membrane biogenesis) in Pseudomethylobacillus aquaticus.
